# Vancomycin resistance - Alicycliphilus denitrificans BC
KEGG pathway adn01502
Organism: Alicycliphilus denitrificans BC (Prokaryotes > Bacteria > Betaproteobacteria > Alicycliphilus)
Genes are placed on KEGG's reference pathway by orthology. The organism may not use every step.
Class: Human Diseases > Drug resistance: antimicrobial

Vancomycin (VCM) is a glycopeptide antibiotic agent that inhibits the synthesis of peptidolgycan in the production of bacterial cell walls. It is active in most Gram-positive bacteria and acts by binding to the D-Ala-D-Ala C-terminus of pentapeptide, thus blocking the addition of subunits to the peptidoglycan backbone. The resistance to VCM was first described among enterococci in the late 1980s in Europe. Subsequently, vancomycin-resistant enteococci (VRE) have been observed in many countries. The genes encoding resistance are carried on plasmids that can tranfer themselves from cell to cell and on tranponsons that can jump from plamids to the chromosome. Up to now, at least six resistance operon types are characterized, namely VanA, VanB, VanC, VanD, VanE and VanG. The VanA and VanB operons are detected on plasmids or in the chromosome, whereas the rest are found in the chromosome. In addition, Streptomyces, which is non-pathogenic, non-glycopeptide-producing actinomycete, also shows high-level resistance to VCM. In Streptomyces, novel genes (vanK and vanJ) are characterized with no counterparts found in the resistance clusters of pathogenic bacteria. The expression of vancomycin resistance pathway is induced by the VanS-VanR two component system, and D-Ala-D-Lac or D-Ala-D-Ser dipsipeptides are formed in place of D-Ala-D-Ala dipeptide. Thus, VCM cannot bind to pentadepsipeptide[D-Lac] or pentadepsipeptide[D-Ser]. The D-Ala-D-Lac variation shows high levels of resistance to VCM, especially in VanA type, wheras the D-Ala-D-Ser variation shows low levels of resistance. The modified pepidoglycan can interact with cross-linking enzymes (PBPs), thus cell wall is successfully formed.

[Genes]
- Alide_3704: D-alanine/D-alanine ligase [K01921; EC 6.3.2.4]
- Alide_0290: alanine racemase [K01775; EC 5.1.1.1]
- Alide_4223: alanine racemase [K01775; EC 5.1.1.1]
- Alide_3710: UDP-N-acetylmuramoylalanyl-D-glutamyl-2,6-diaminopimelate/D-alanyl-D-alanyl ligase [K01929; EC 6.3.2.10]
- Alide_3709: phospho-N-acetylmuramoyl-pentapeptide-transferase [K01000; EC 2.7.8.13]
- Alide_3706: UDP-N-acetylglucosamine--N-acetylmuramyl-(pentapeptide) pyrophosphoryl-undecaprenol N-acetylglucosamine transferase [K02563; EC 2.4.1.227]
